Organism: Anaerohalosphaera lusitana. Proteins placed by automatic annotation (unreviewed entries).

Sub-pathway: 7,8-dihydroneopterin triphosphate from GTP
Step 1 of 1: GTP cyclohydrolase I (EC 3.5.4.16). Genes: folE (STSP2_00908, A0A1U9NIK1)
  GTP + H2O = 7,8-dihydroneopterin 3'-triphosphate + formate + H(+) [RHEA:17473]

Pathway: 7,8-dihydroneopterin triphosphate biosynthesis (cofactor biosynthesis) in Anaerohalosphaera lusitana.
